Cell wall organisation > cellulose > cellulose synthase complex (CSC) > secondary cell wall CSC > regulatory protein (TED)
Petunia axillaris, MapMan bin assignment (PLAZA 5.0)

Identifier: 21.1.1.5.1
Parent bin: Cell wall organisation > cellulose > cellulose synthase complex (CSC) > secondary cell wall CSC

Genes assigned to this bin (2):
- Peaxi162Scf00263g00033
- Peaxi162Scf00033g00086
